Oxidative phosphorylation - Thiocapsa sp. M50B4
KEGG pathway thim00190
Organism: Thiocapsa sp. M50B4 (Prokaryotes > Bacteria > other Gammaproteobacteria > Thiocapsa)
Genes are placed on KEGG's reference pathway by orthology. The organism may not use every step.
Class: Metabolism > Energy metabolism

## Reactions
* Ubiquinone + NADH + H+ => Ubiquinol + NAD+. Ubiquinone + NADH + H+ + 4 H+ <=> Ubiquinol + NAD+ + 4 H+ (R11945, EC 7.1.1.2). Catalysed by NADH-quinone oxidoreductase subunit A: KFB96_25085; NADH-quinone oxidoreductase subunit B: KFB96_25090; NADH-quinone oxidoreductase subunit C: KFB96_25095.

## Compounds on the reference map, across all species
H2O; ATP; NAD+; NADH; Oxygen; ADP; Orthophosphate; Diphosphate; Succinate; H+; Fumarate; Triphosphate

## Modules complete in this genome
* Cytochrome c oxidase, cbb3-type (M00156)
* Cytochrome bd ubiquinol oxidase (M00153)
* NADH:quinone oxidoreductase, prokaryotes (M00144)
* Succinate dehydrogenase, prokaryotes (M00149)
* Cytochrome bc1 complex respiratory unit (M00151)
* F-type ATPase, prokaryotes and chloroplasts (M00157)
